Organism: Sinocyclocheilus grahami. Proteins placed by automatic annotation (unreviewed entries).

Member: N-acylneuraminate cytidylyltransferase (EC 2.7.7.43). Genes: LOC107583561 (A0A672KYR5), cmasb (A0A672LMX6), LOC107587160 (A0A672SWN2)
  an N-acylneuraminate + CTP = a CMP-N-acyl-beta-neuraminate + diphosphate [RHEA:11344]
Member: CMP-N-acetylneuraminate monooxygenase (EC 1.14.18.2). Genes: cmah (A0A672SLV9), LOC107590555 (A0A672T9H4)
  CMP-N-acetyl-beta-neuraminate + 2 Fe(II)-[cytochrome b5] + O2 + 2 H(+) = CMP-N-glycoloyl-beta-neuraminate + 2 Fe(III)-[cytochrome b5] + H2O [RHEA:16145]

Pathway: N-acetylneuraminate metabolism (amino-sugar metabolism) in Sinocyclocheilus grahami.
